Organism: Chenopodium quinoa
Source: MapMan bin assignment (MapMan store resource 546)

Genes assigned to this bin (2):
- aur62018125-ra
- aur62034457-ra

MapMan bin: Photosynthesis > photophosphorylation > ATP synthase complex > assembly > assembly factor (BFA1)
Identifier: 1.1.9.3.2
Parent bin: Photosynthesis > photophosphorylation > ATP synthase complex > assembly
